# Mitophagy - animal - Hyalella azteca
KEGG pathway hazt04137
Organism: Hyalella azteca (Eukaryotes > Animals > other Arthropods > Crustaceans)
Genes are placed on KEGG's reference pathway by orthology. The organism may not use every step.
Class: Cellular Processes > Transport and catabolism

Mitochondria act as the energy powerhouse of the cell, and are essential for eukaryotic cells to grow and function normally. However, deleterious byproducts of oxidative phosphorylation process called reactive oxidative species (ROS) lead to mitochondrial dysfunction. If the damage is too excessive to be repaired, such mitochondria are selectively recognized and targeted for degradation by a specific mode of autophagy, termed mitophagy. The loss of the mitochondrial membrane potential can induce mitophagy, involving the kinase PINK1 and the E3 ligase Parkin. PINK1 serves as the sensor for the mitochondrial depolarization and recruits Parkin, followed by ubiquitin-dependent recruitment of mitophagy receptors. There are also several PINK1/Parkin-independent mitophagy pathways, in which a group of LIR-containing receptors are required in response to different stimuli. Mitophagy contributes to the maintenance of a healthy mitochondrial network and the prevention of programmed cell death.

Interactions and regulation (reference wiring, genes placed by orthology)
- 108669375 [AMFR] activates the complex of RpL40 group (RpL40, RpS27A, 108669913 [RP-L40e], 108670891 [UBB_C]) + Marf group (Marf, Miro, Tom70, 108681033 [FKBP8]) by ubiquitination.
- Smurf activates the complex of RpL40 group + Marf group by ubiquitination.
- 108681035 [MARCH5] activates the complex of RpL40 group + Marf group by ubiquitination.
- The complex of Tom40 + Tom70 + Tom20 activates 108679494 [SIAH1] and Atg6.
- The complex of Tom40 + Tom70 + Tom20 activates park by phosphorylation.
- 108679494 [SIAH1] activates the complex of RpL40 group + Marf group by ubiquitination.
- park activates the complex of RpL40 group + Marf group by ubiquitination.
- park inhibits Marf.
- Marf binds Opa1.
- HUWE1 activates the complex of RpL40 group + Marf group by ubiquitination.
- 108668030 [MUL1] activates the complex of RpL40 group + Marf group by ubiquitination.
- IKKepsilon activates ref(2)P by phosphorylation.
- ref(2)P binds Atg8a/108678156 [MAP1LC].
- 108666728 [USP8] activates park.
- 108670171 [BCL2L1] inhibits 108673698 [PGAM5].
- 108673698 [PGAM5] inhibits 108673022 [FUNDC1] by dephosphorylation.
- 108673022 [FUNDC1] binds Atg8a/108678156 [MAP1LC].
- 108671982 [USP30] inhibits Marf group.
- Marf group binds ref(2)P.
- CkIIalpha group (CkIIalpha, 108666431 [CSNK2B], 108666437 [CSNK2B], 108666438 [CSNK2B]) inhibits 108673022 [FUNDC1] by phosphorylation.
- 108667288 [SRC]/108671792 [SRC] inhibits 108673022 [FUNDC1] by phosphorylation.
- 108674054 [EIF2AK3] activates eIF2alpha by phosphorylation.
- eIF2alpha activates crc.
- crc induces expression of park.
- 108681033 [FKBP8] binds Atg8a/108678156 [MAP1LC].
- 108668030 [MUL1] binds Atg8a/108678156 [MAP1LC].
- 108669528 [SAM50] binds Atg8a/108678156 [MAP1LC].
- Phb2 binds Atg8a/108678156 [MAP1LC].
- 108676285 [MTX]/108679713 [MTX] binds Atg8a/108678156 [MAP1LC].
- The complex of 108675883 [MON1] + Ccz1 activates Rab7.
- Fis1 activates Tbc1d15-17.
- Tbc1d15-17 activates Rab7.

Genes
- Tom40 (108680899): mitochondrial import receptor subunit TOM40 homolog 1 [K11518]
- Tom20 (108670008): mitochondrial import receptor subunit TOM20 homolog [K17770]
- Tom70 (108668434): mitochondrial import receptor subunit TOM70 [K17768]
- park (108666584): E3 ubiquitin-protein ligase parkin [K04556; EC 2.3.2.31]
- 108681035: E3 ubiquitin-protein ligase MARCHF5 isoform X1 [K10660; EC 2.3.2.27]
- Smurf (108672210): E3 ubiquitin-protein ligase SMURF2 isoform X1 [K04678; EC 2.3.2.26]
- 108669375: uncharacterized protein LOC108669375 [K10636; EC 2.3.2.36]
- 108668030: mitochondrial E3 ubiquitin protein ligase 1 [K15688; EC 2.3.2.27]
- HUWE1 (108669026): E3 ubiquitin-protein ligase HUWE1 isoform X1 [K10592; EC 2.3.2.26]
- 108679494: E3 ubiquitin-protein ligase SIAH1B [K04506; EC 2.3.2.27]
- Marf (108679755): transmembrane GTPase Marf isoform X1 [K06030; EC 3.6.5.-]
- Miro (108666127): mitochondrial Rho GTPase 1 [K07870; EC 3.6.5.-]
- 108669913: ubiquitin [K02927]
- RpL40 (108674265): ubiquitin [K02927]
- RpS27A (108681047): ubiquitin-40S ribosomal protein S27a [K02977]
- 108670891: polyubiquitin [K08770]
- ref(2)P (108665543): uncharacterized protein LOC108665543 isoform X1 [K14381]
- IKKepsilon (108677742): uncharacterized protein LOC108677742 [K05410; EC 2.7.11.10]
- Atg8a (108677815): gamma-aminobutyric acid receptor-associated protein isoform X3 [K08341]
- 108678156: microtubule-associated proteins 1A/1B light chain 3C [K10435]
- Atg6 (108665091): beclin-1-like protein isoform X1 [K08334]
- 108666728: ubiquitin carboxyl-terminal hydrolase 8 [K11839; EC 3.4.19.12]
- 108671982: uncharacterized protein LOC108671982 [K11851; EC 3.4.19.12]
- 108670171: bcl-2-like protein 1 [K04570]
- 108673698: serine/threonine-protein phosphatase PGAM5, mitochondrial isoform X1 [K15637; EC 3.1.3.16]
- CkIIalpha (108678036): casein kinase II subunit alpha [K03097; EC 2.7.11.1]
- 108666431: casein kinase II subunit beta [K03115]
- 108666437: casein kinase II subunit beta [K03115]
- 108666438: casein kinase II subunit beta [K03115]
- 108667288: tyrosine-protein kinase SRK3 isoform X2 [K05704; EC 2.7.10.2]
- 108671792: tyrosine-protein kinase Src64B-like [K05704; EC 2.7.10.2]
- 108673022: FUN14 domain-containing protein 1-like [K17986]
- 108681033: peptidyl-prolyl cis-trans isomerase FKBP8 [K09574; EC 5.2.1.8]
- 108669528: sorting and assembly machinery component 50 homolog [K07277]
- Phb2 (108676711): prohibitin-2 [K17081]
- 108676285: metaxin-2 [K17776]
- 108679713: metaxin-1 [K17776]
- 108674054: LOW QUALITY PROTEIN: eukaryotic translation initiation factor 2-alpha kinase-like [K08860; EC 2.7.11.1]
- eIF2alpha (108669822): eukaryotic translation initiation factor 2 subunit 1 [K03237]
- crc (108681845): uncharacterized protein LOC108681845 [K04374]
- bsk (108675035): stress-activated protein kinase JNK [K04440; EC 2.7.11.24]
- Ras85D (108680732): ras-like protein isoform X1 [K07827]
- 108680362: ras-like protein 2 [K07830]
- Rab5 (108679007): ras-related protein Rab-5B [K07888]
- 108675883: vacuolar fusion protein MON1 homolog A-like [K20195]
- Ccz1 (108671864): vacuolar fusion protein CCZ1 homolog [K27045]
- Rab7 (108672172): ras-related protein Rab-7a isoform X1 [K07897; EC 3.6.5.2]
- Tbc1d15-17 (108665086): TBC1 domain family member 15 isoform X1 [K20168]
- Fis1 (108669880): mitochondrial fission 1 protein [K17969]
- Atg9 (108677196): autophagy-related protein 9A [K17907]
- Opa1 (108683091): dynamin-like 120 kDa protein, mitochondrial [K17079; EC 3.6.5.5]
- TER94 (108672390): LOW QUALITY PROTEIN: transitional endoplasmic reticulum ATPase-like [K13525]
- 108677542: ATPase family gene 2 protein [K13525]
- 108679329: uncharacterized protein LOC108679329
